Pathway: Glycerophospholipid metabolism - Streptococcus merionis
KEGG pathway smen00564
Organism: Streptococcus merionis (Prokaryotes > Bacteria > Bacilli > Streptococcus)
Projected from a reference pathway through KEGG orthologs, so not all of it need apply to this organism.
Class: Metabolism > Lipid metabolism

Reactions:
  Phosphatidate => CDP-diacylglycerol. CTP + Phosphatidate <=> Diphosphate + CDP-diacylglycerol (R01799, EC 2.7.7.41). Catalysed by phosphatidate cytidylyltransferase: cdsA (SAMEA4412692_1556).
  1,2-Diacyl-sn-glycerol => Phosphatidate. ATP + 1,2-Diacyl-sn-glycerol <=> ADP + Phosphatidate (R02240, EC 2.7.1.107). Catalysed by diacylglycerol kinase (ATP): dagK_1 (SAMEA4412692_0403).
  sn-Glycero-3-phosphocholine => sn-Glycerol 3-phosphate + Choline. sn-Glycero-3-phosphocholine + H2O <=> Choline + sn-Glycerol 3-phosphate (R01030, EC 3.1.4.46). Catalysed by glycerophosphoryl diester phosphodiesterase: ugpQ (SAMEA4412692_1264).
  sn-Glycerol 3-phosphate <=> Glycerone phosphate. sn-Glycerol 3-phosphate + NAD+ <=> Glycerone phosphate + NADH + H+ (R00842, EC 1.1.1.94). Catalysed by glycerol-3-phosphate dehydrogenase (NAD(P)+): gpsA (SAMEA4412692_2154).
  1-Acyl-sn-glycerol 3-phosphate => Phosphatidate. Phosphatidate + CoA <=> 1-Acyl-sn-glycerol 3-phosphate + Acyl-CoA (R02241, EC 2.3.1.51). Catalysed by 1-acyl-sn-glycerol-3-phosphate acyltransferase: plsC (SAMEA4412692_0491).
  sn-Glycerol 3-phosphate <=> Glycerone phosphate. sn-Glycerol 3-phosphate + NADP+ <=> Glycerone phosphate + NADPH + H+ (R00844, EC 1.1.1.94). Catalysed by glycerol-3-phosphate dehydrogenase (NAD(P)+): gpsA.
  sn-Glycerol 3-phosphate => 1-Acyl-sn-glycerol 3-phosphate. Acyl phosphate + sn-Glycerol 3-phosphate <=> 1-Acyl-sn-glycerol 3-phosphate + Orthophosphate (R12241, EC 2.3.1.275). Catalysed by acyl phosphate:glycerol-3-phosphate acyltransferase: plsY (SAMEA4412692_0623).
  Ethanolamine <=> Acetaldehyde. Ethanolamine <=> Acetaldehyde + Ammonia (R00749, EC 4.3.1.7). Catalysed by ethanolamine ammonia-lyase large subunit: eutB (SAMEA4412692_0339); ethanolamine ammonia-lyase small subunit: eutC (SAMEA4412692_0340); ethanolamine utilization protein EutA: eutA (SAMEA4412692_0338).
  sn-Glycero-3-phosphoethanolamine => Ethanolamine + sn-Glycerol 3-phosphate. sn-Glycero-3-phosphoethanolamine + H2O <=> Ethanolamine + sn-Glycerol 3-phosphate (R01470, EC 3.1.4.46). Catalysed by glycerophosphoryl diester phosphodiesterase: ugpQ.
  CDP-diacylglycerol => Phosphatidylglycerophosphate. CDP-diacylglycerol + sn-Glycerol 3-phosphate <=> CMP + Phosphatidylglycerophosphate (R01801, EC 2.7.8.5). Catalysed by CDP-diacylglycerol---glycerol-3-phosphate 3-phosphatidyltransferase: pgsA_2 (SAMEA4412692_1822).
  Phosphatidylglycerophosphate => Phosphatidylglycerol. Phosphatidylglycerophosphate + H2O <=> Phosphatidylglycerol + Orthophosphate (R02029, EC 3.1.3.27). Catalysed by phosphatidylglycerophosphatase: SAMEA4412692_1423.
  Phosphatidylglycerol => Cardiolipin. 2 Phosphatidylglycerol <=> Cardiolipin + Glycerol (R07390, EC 2.7.8.-). Catalysed by cardiolipin synthase A/B: cls (SAMEA4412692_2054).
